CDP-diacylglycerol biosynthesis in Halpernia frigidisoli

Class: Phospholipid metabolism. Proteins placed by automatic annotation (unreviewed entries).

Sub-pathway: CDP-diacylglycerol from sn-glycerol 3-phosphate
Step 3 of 3: phosphatidate cytidylyltransferase (EC 2.7.7.41). Genes: SAMN05443292_1959 (A0A1I3GPQ4)
  a 1,2-diacyl-sn-glycero-3-phosphate + CTP + H(+) = a CDP-1,2-diacyl-sn-glycerol + diphosphate [RHEA:16229]
